One subsystem of phaeogem Pylaiella littoralis, a genome-scale metabolic model of Pylaiella littoralis: 9 reactions and 14 genes.

1. 3,4-Dihydroxy-2-butanone 4-phosphate synthase
   D-ribulose 5-phosphate => H+ + formate + 1-deoxy-L-glycero-tetrulose 4-phosphate  (cytosol)
   Genes: (P_littoralis_Contig77_13_2) or (P_littoralis_Contig352_37_2) or (P_littoralis_Contig17_193_1) or (P_littoralis_Contig8_184_4) or (P_littoralis_Contig13_170_1)

2. 6,7-Dimethyl-8-(1-D-ribityl)lumazine:6,7-dimethyl-8-(1-D-ribityl)
   5-amino-6-(D-ribitylamino)uracil + 1-deoxy-L-glycero-tetrulose 4-phosphate => H+ + 6,7-dimethyl-8-(1-D-ribityl)lumazine + phosphate + 2 H2O  (cytosol)
   Genes: P_littoralis_Contig263_34_3

3. 6,7-Dimethyl-8-(1-D-ribityl)lumazine:6,7-dimethyl-8-(1-D-ribityl)
   2 6,7-dimethyl-8-(1-D-ribityl)lumazine + H+ => 5-amino-6-(D-ribitylamino)uracil + riboflavin  (cytosol)
   Genes: (P_littoralis_Contig526_34_4) or (P_littoralis_Contig263_34_3)

4. ATP:riboflavin 5'-phosphotransferase
   ATP + riboflavin => FMN + ADP + H+  (cytosol)
   Genes: (P_littoralis_Contig1_111_1) or (P_littoralis_Contig40_12_2)

5. ATP:FMN adenylyltransferase
   ATP + H+ + FMN <=> FAD + diphosphate  (cytosol)
   Genes: (P_littoralis_Contig54_82_6) or (P_littoralis_Contig1_111_1) or (P_littoralis_Contig10_51_1) or (P_littoralis_Contig40_12_2)

6. GTP 7,8-8,9-dihydrolase (pyrophosphate-forming)
   4 H2O + GTP => 3 H+ + 2 phosphate + 2,5-diamino-6-(5-phospho-D-ribosylamino)pyrimidin-4(3H)-one + formate  (cytosol)
   Genes: (P_littoralis_Contig77_13_2) or (P_littoralis_Contig8_184_4) or (P_littoralis_Contig352_37_2) or (P_littoralis_Contig17_193_1) or (P_littoralis_Contig13_170_1) or (P_littoralis_Contig1_432_2)

7. 2,5-diamino-6-ribosylamino-4(3H)-pyrimidinone 5'-phosphate reductase
   NADH + H+ + 2,5-diamino-6-(5-phospho-D-ribosylamino)pyrimidin-4(3H)-one => 2,5-diamino-6-(5-phospho-D-ribitylamino)pyrimidin-4(3H)-one + NAD+  (cytosol)
   Genes: P_littoralis_Contig17_193_1

8. 2,5-diamino-6-(5-phosphoribitylamino)pyrimidin-4(3H)-one deaminase
   H+ + 2,5-diamino-6-(5-phospho-D-ribitylamino)pyrimidin-4(3H)-one + H2O => 5-amino-6-(5-phospho-D-ribitylamino)uracil + ammonium  (cytosol)
   Genes: (P_littoralis_Contig17_193_1) or (P_littoralis_Contig352_37_2) or (P_littoralis_Contig93_27_1)

9. pyrimidine phosphatase
   5-amino-6-(5-phospho-D-ribitylamino)uracil + H2O => 5-amino-6-(D-ribitylamino)uracil + phosphate  (cytosol)
   Genes: P_littoralis_Contig6_126_2

Subsystem: flavin biosynthesis III (fungi)